Succinyl-CoA degradation in Otus sunia

Class: Ketone metabolism. Proteins placed by automatic annotation (unreviewed entries).

Sub-pathway: acetoacetyl-CoA from succinyl-CoA
Step 1 of 1: 3-oxoacid CoA-transferase (EC 2.8.3.5). Genes: ENSOSUG00000001941.1 (A0A8C8AEK9)
  a 3-oxo acid + succinyl-CoA = a 3-oxoacyl-CoA + succinate [RHEA:24564]
Step 1 of 1: 3-oxoacid CoA-transferase (EC 2.8.3.5). Genes: ENSOSUG00000001941.1 (A0A8C8ACX8)
  a 3-oxo acid + succinyl-CoA = a 3-oxoacyl-CoA + succinate [RHEA:24564]
  acetoacetate + succinyl-CoA = acetoacetyl-CoA + succinate [RHEA:25480]
